L-methionine biosynthesis via salvage pathway in Vibrio quintilis

Class: Amino-acid biosynthesis. Proteins placed by automatic annotation (unreviewed entries).

Sub-pathway: S-methyl-5-thio-alpha-D-ribose 1-phosphate from S-methyl-5'-thioadenosine (hydrolase route)
Step 1 of 2: adenosylhomocysteine nucleosidase (EC 3.2.2.9); methylthioadenosine nucleosidase (EC 3.2.2.16). Genes: mtnN (VQ7734_02467, A0A1M7YVT9)
  S-methyl-5'-thioadenosine + H2O = 5-(methylsulfanyl)-D-ribose + adenine [RHEA:13617]
  5'-deoxyadenosine + H2O = 5-deoxy-D-ribose + adenine [RHEA:29859]
  S-adenosyl-L-homocysteine + H2O = S-(5-deoxy-D-ribos-5-yl)-L-homocysteine + adenine [RHEA:17805]
